Organism: Paenibacillus antri. Proteins placed by automatic annotation (unreviewed entries).

Sub-pathway: L-valine from pyruvate
Step 1 of 4: acetolactate synthase (EC 2.2.1.6). Genes: ilvN (FE782_14920, A0A5R9G6L0), ilvB (FE782_14915, A0A5R9GBD5), ilvN (FE782_16395, A0A5R9GDN7), ilvB (FE782_16390, A0A5R9GF44)
  2 pyruvate + H(+) = (2S)-2-acetolactate + CO2 [RHEA:25249]
Step 2 of 4: ketol-acid reductoisomerase (NADP(+)) (EC 1.1.1.86); ketol-acid reductoisomerase [NAD(P)(+)] (EC 1.1.1.383). Genes: ilvC (FE782_14925, A0A5R9G4W7)
  (2R)-2,3-dihydroxy-3-methylbutanoate + NADP(+) = (2S)-2-acetolactate + NADPH + H(+) [RHEA:22068]
  (2R,3R)-2,3-dihydroxy-3-methylpentanoate + NADP(+) = (S)-2-ethyl-2-hydroxy-3-oxobutanoate + NADPH + H(+) [RHEA:13493]
Step 3 of 4: dihydroxy-acid dehydratase (EC 4.2.1.9). Genes: ilvD (FE782_07840, A0A5R9G809)
  (2R)-2,3-dihydroxy-3-methylbutanoate = 3-methyl-2-oxobutanoate + H2O [RHEA:24809]
  (2R,3R)-2,3-dihydroxy-3-methylpentanoate = (S)-3-methyl-2-oxopentanoate + H2O [RHEA:27694]
Step 3 of 4: dihydroxy-acid dehydratase (EC 4.2.1.9). Genes: ilvD (FE782_02400, A0A5R9GI83)
  (2R,3R)-2,3-dihydroxy-3-methylpentanoate = (S)-3-methyl-2-oxopentanoate + H2O [RHEA:27694]
  (2R)-2,3-dihydroxy-3-methylbutanoate = 3-methyl-2-oxobutanoate + H2O [RHEA:24809]
Step 4 of 4: branched-chain-amino-acid transaminase (EC 2.6.1.42). Genes: ilvE (FE782_04550, A0A5R9GGJ0)
  L-leucine + 2-oxoglutarate = 4-methyl-2-oxopentanoate + L-glutamate [RHEA:18321]
  L-valine + 2-oxoglutarate = 3-methyl-2-oxobutanoate + L-glutamate [RHEA:24813]
  L-isoleucine + 2-oxoglutarate = (S)-3-methyl-2-oxopentanoate + L-glutamate [RHEA:24801]

Pathway: L-valine biosynthesis (amino-acid biosynthesis) in Paenibacillus antri.
